EMBL GEMs Caldisalinibacter kiritimatiensis L21 TH D2: Pentose phosphate pathway
Organism: Caldisalinibacter kiritimatiensis L21 TH D2
9 reactions and 10 genes.
The model file names no subsystems; reactions are grouped by the subsystem or pathway that their identifiers have in BiGG, VMH, KEGG or MetaCyc, so a group may be only a fragment of its pathway.

1. 2-dehydro-3-deoxy-phosphogluconate aldolase, EC 4.1.2.55
   2-Dehydro-3-deoxy-D-gluconate 6-phosphate → Glyceraldehyde 3-phosphate + Pyruvate  (cytosol)
   Genes: WP_006315538.1

2. Transaldolase, EC 2.2.1.2
   Glyceraldehyde 3-phosphate + Sedoheptulose 7-phosphate ⇌ D-Erythrose 4-phosphate + D-Fructose 6-phosphate  (cytosol)
   Genes: WP_006305132.1 or WP_006314947.1

3. Sedoheptulose 1,7-bisphosphate D-glyceraldehyde-3-phosphate-lyase, EC 4.1.2.13
   Sedoheptulose 1,7-bisphosphate ⇌ Dihydroxyacetone phosphate + D-Erythrose 4-phosphate  (cytosol)
   Genes: WP_006305131.1

4. Transketolase, EC 2.2.1.1
   D-Erythrose 4-phosphate + D-Xylulose 5-phosphate ⇌ D-Fructose 6-phosphate + Glyceraldehyde 3-phosphate  (cytosol)
   Genes: WP_006316976.1 and WP_006316977.1

5. Transketolase, EC 2.2.1.1
   Alpha-D-Ribose 5-phosphate + D-Xylulose 5-phosphate ⇌ Glyceraldehyde 3-phosphate + Sedoheptulose 7-phosphate  (cytosol)
   Genes: WP_006316976.1 and WP_006316977.1

6. Phosphofructokinase (s7p), EC 2.7.1.11
   ATP + Sedoheptulose 7-phosphate → ADP + H+ + Sedoheptulose 1,7-bisphosphate  (cytosol)
   Genes: WP_006311194.1

7. Glucose 6 phosphate isomerase, EC 5.3.1.9
   D-Glucose 6-phosphate ⇌ Beta D glucose 6 phosphate  (cytosol)
   Genes: WP_006313822.1

8. Ribose-5-phosphate isomerase, EC 5.3.1.6
   Alpha-D-Ribose 5-phosphate ⇌ D-Ribulose 5-phosphate  (cytosol)
   Genes: WP_006306264.1

9. Ribulose 5-phosphate 3-epimerase, EC 5.1.3.1
   D-Ribulose 5-phosphate ⇌ D-Xylulose 5-phosphate  (cytosol)
   Genes: WP_006308920.1

Genes: WP_006315538.1, WP_006305131.1, WP_006313822.1, WP_006311194.1, WP_006308920.1, WP_006306264.1, WP_006305132.1, WP_006314947.1, WP_006316976.1, WP_006316977.1